Phosphatidylethanolamine biosynthesis in Caballeronia choica

Class: Phospholipid metabolism. Proteins placed by automatic annotation (unreviewed entries).

Sub-pathway: phosphatidylethanolamine from CDP-diacylglycerol
Step 2 of 2: phosphatidylserine decarboxylase (EC 4.1.1.65). Genes: psd (AWB68_03534, A0A158J8C4)
  a 1,2-diacyl-sn-glycero-3-phospho-L-serine + H(+) = a 1,2-diacyl-sn-glycero-3-phosphoethanolamine + CO2 [RHEA:20828]
